One subsystem of ecModel_batch_curated (Yeast-Species-GEMs, ec_Dekkera_bruxellensis_GEM), a genome-scale metabolic model of Brettanomyces bruxellensis: 35 reactions and 18 genes.

reaction | equation | compartment | EC | gene rule | PMID
D-sorbitol dehydrogenase (D-fructose producing) | D-glucitol + NAD -> D-fructose + H+ + NADH | cytoplasm | 1.1.1.14 | A0A3F2Y0I6_DEKBR or A0A3F2Y0I6_DEKBR | -
hexokinase (D-fructose:ATP) (arm) | ATP + D-fructose -> pmet_r_0533 | cytoplasm | - | A0A3F2YAF6_DEKBR or A0A3F2Y4Q4_DEKBR | -
hexokinase (D-fructose:ATP) (No1) | pmet_r_0533 + 3.1222e-08 prot_A0A3F2YAF6 -> ADP + D-fructose 6-phosphate + H+ | cytoplasm | - | A0A3F2YAF6_DEKBR | -
6-phosphofructo-2-kinase | ATP + D-fructose 6-phosphate -> ADP + beta-D-fructose 2,6-bisphosphate + H+ | cytoplasm | 2.7.1.105 | A0A3F2Y2V0_DEKBR or A0A3F2Y4R1_DEKBR or A0A3F2Y5L4_DEKBR | -
fructose-2,6-bisphosphate 2-phosphatase | beta-D-fructose 2,6-bisphosphate + H2O -> D-fructose 6-phosphate + phosphate | cytoplasm | 3.1.3.46 | A0A3F2XWT5_DEKBR or A0A3F2Y6E3_DEKBR | -
phosphofructokinase (arm) | ATP + D-fructose 6-phosphate -> pmet_r_0886 | cytoplasm | - | A0A3F2Y005_DEKBR or A0A3F2XXQ1_DEKBR | -
phosphofructokinase (No1) | pmet_r_0886 + 7.7809e-07 prot_A0A3F2Y005 -> ADP + D-fructose 1,6-bisphosphate + H+ | cytoplasm | - | A0A3F2Y005_DEKBR | -
fructose-bisphosphatase | D-fructose 1,6-bisphosphate + H2O -> D-fructose 6-phosphate + phosphate | cytoplasm | 3.1.3.11 | A0A3F2Y290_DEKBR | -
mannose-6-phosphate isomerase (reversible) (No1) | D-fructose 6-phosphate + 1.9701e-06 prot_A0A3F2Y9P9 -> D-mannose 6-phosphate | cytoplasm | - | A0A3F2Y9P9_DEKBR | -
mannose-6-phosphate isomerase (No1) | D-mannose 6-phosphate + 1.1795e-08 prot_A0A3F2Y9P9 -> D-fructose 6-phosphate | cytoplasm | - | A0A3F2Y9P9_DEKBR | -
phosphomannomutase (reversible) (No1) | D-mannose 6-phosphate + 2.0591e-06 prot_A0A3F2Y282 -> D-mannose 1-phosphate | cytoplasm | - | A0A3F2Y282_DEKBR | -
mannose-1-phosphate guanylyltransferase | D-mannose 1-phosphate + GTP + H+ -> diphosphate + GDP-alpha-D-mannose | cytoplasm | 2.7.7.13 | A0A3F2Y7A7_DEKBR | -
phosphomannomutase (No1) | D-mannose 1-phosphate + 6.3131e-05 prot_A0A3F2Y282 -> D-mannose 6-phosphate | cytoplasm | - | A0A3F2Y282_DEKBR | -
fructose-bisphosphate aldolase (No1) | D-fructose 1,6-bisphosphate + 4.3066e-06 prot_A0A3F2Y9V2 -> dihydroxyacetone phosphate + glyceraldehyde 3-phosphate | cytoplasm | - | A0A3F2Y9V2_DEKBR | -
triose-phosphate isomerase (No1) | dihydroxyacetone phosphate + 3.4722e-07 prot_A0A3F2Y7F9 -> glyceraldehyde 3-phosphate | cytoplasm | - | TPI1 | -
fructose-bisphosphate aldolase (reversible) (No1) | dihydroxyacetone phosphate + glyceraldehyde 3-phosphate + 0.13889 prot_A0A3F2Y9V2 -> D-fructose 1,6-bisphosphate | cytoplasm | - | A0A3F2Y9V2_DEKBR | -
triose-phosphate isomerase (reversible) (No1) | glyceraldehyde 3-phosphate + 1.7944e-10 prot_A0A3F2Y7F9 -> dihydroxyacetone phosphate | cytoplasm | - | TPI1 | -
D-fructose 1-phosphate D-glyceraldehyde-3-phosphate-lyase (reversible) (No1) | D-glyceraldehyde + dihydroxyacetone phosphate + 0.13889 prot_A0A3F2Y9V2 -> D-fructose 1-phosphate | cytoplasm | - | A0A3F2Y9V2_DEKBR | -
D-fructose 1-phosphate D-glyceraldehyde-3-phosphate-lyase (No1) | D-fructose 1-phosphate + 4.5687e-05 prot_A0A3F2Y9V2 -> D-glyceraldehyde + dihydroxyacetone phosphate | cytoplasm | - | A0A3F2Y9V2_DEKBR | -
sedoheptulose 1,7-bisphosphate D-glyceraldehyde-3-phosphate-lyase (reversible) (No1) | D-erythrose 4-phosphate + dihydroxyacetone phosphate + 0.13889 prot_A0A3F2Y9V2 -> sedoheptulose 1,7-bisphosphate | cytoplasm | - | A0A3F2Y9V2_DEKBR | -
sedoheptulose 1,7-bisphosphate D-glyceraldehyde-3-phosphate-lyase (No1) | sedoheptulose 1,7-bisphosphate + 0.092593 prot_A0A3F2Y9V2 -> D-erythrose 4-phosphate + dihydroxyacetone phosphate | cytoplasm | - | A0A3F2Y9V2_DEKBR | -
phosphofructokinase (No2) | pmet_r_0886 + 7.7809e-07 prot_A0A3F2XXQ1 -> ADP + D-fructose 1,6-bisphosphate + H+ | cytoplasm | - | A0A3F2XXQ1_DEKBR | -
hexokinase (D-fructose:ATP) (No2) | pmet_r_0533 + 3.1222e-08 prot_A0A3F2Y4Q4 -> ADP + D-fructose 6-phosphate + H+ | cytoplasm | - | A0A3F2Y4Q4_DEKBR | -
dihydroxyacetone kinase | ATP + glycerone -> ADP + dihydroxyacetone phosphate + H+ | cytoplasm | 2.7.1.28, 2.7.1.29 | A0A3F2Y8L1_DEKBR | -
L-sorbitol dehydrogenase (L-sorbose-producing) | L-glucitol + NAD -> H+ + L-sorbose + NADH | cytoplasm | 1.1.1.14 | A0A3F2Y0I6_DEKBR or A0A3F2Y0I6_DEKBR | -
hexokinase (D-glucose:ATP) (arm) | ATP + D-glucose -> pmet_r_0534 | cytoplasm | - | A0A3F2YAF6_DEKBR or A0A3F2XYW0_DEKBR or A0A3F2Y4Q4_DEKBR | -
hexokinase (D-glucose:ATP) (No1) | 1.8618e-07 prot_A0A3F2YAF6 + pmet_r_0534 -> ADP + D-glucose 6-phosphate + H+ | cytoplasm | - | A0A3F2YAF6_DEKBR | -
hexokinase (D-glucose:ATP) (No2) | pmet_r_0534 + 1.8618e-07 prot_A0A3F2XYW0 -> ADP + D-glucose 6-phosphate + H+ | cytoplasm | - | A0A3F2XYW0_DEKBR | -
hexokinase (D-glucose:ATP) (No3) | 1.8618e-07 prot_A0A3F2Y4Q4 + pmet_r_0534 -> ADP + D-glucose 6-phosphate + H+ | cytoplasm | - | A0A3F2Y4Q4_DEKBR | -
hexokinase (D-mannose:ATP) (arm) | ATP + D-mannose -> pmet_r_0535 | cytoplasm | - | A0A3F2YAF6_DEKBR or A0A3F2Y4Q4_DEKBR | -
hexokinase (D-mannose:ATP) (No1) | 1.8618e-07 prot_A0A3F2YAF6 + pmet_r_0535 -> ADP + D-mannose 6-phosphate + H+ | cytoplasm | - | A0A3F2YAF6_DEKBR | -
hexokinase (D-mannose:ATP) (No2) | 1.8618e-07 prot_A0A3F2Y4Q4 + pmet_r_0535 -> ADP + D-mannose 6-phosphate + H+ | cytoplasm | - | A0A3F2Y4Q4_DEKBR | -
phosphofructokinase (s7p) (arm) | ATP + sedoheptulose 7-phosphate -> pmet_r_0887 | cytoplasm | - | A0A3F2Y005_DEKBR or A0A3F2XXQ1_DEKBR | -
phosphofructokinase (s7p) (No1) | 7.7809e-07 prot_A0A3F2Y005 + pmet_r_0887 -> ADP + H+ + sedoheptulose 1,7-bisphosphate | cytoplasm | - | A0A3F2Y005_DEKBR | -
phosphofructokinase (s7p) (No2) | 7.7809e-07 prot_A0A3F2XXQ1 + pmet_r_0887 -> ADP + H+ + sedoheptulose 1,7-bisphosphate | cytoplasm | - | A0A3F2XXQ1_DEKBR | -

Subsystem: Fructose and mannose metabolism